One subsystem of AGORA2 Solobacterium moorei DSM 22971, a genome-scale metabolic model of Solobacterium moorei DSM 22971, version 2.01: 6 reactions and 2 genes.

1. dihydroxy-acid dehydratase (2,3-dihydroxy-3-methylbutanoate), EC 4.2.1.9
   (R)-2,3-Dihydroxy-3-methylbutanoate → 3-methyl-2-oxobutanoate + Water  (cytosol)
   Genes: g.207281.CDS.1153 or g.207281.CDS.762
   MetaNetX MNXR68691

2. Dihydroxy-acid dehydratase (2,3-dihydroxy-3-methylpentanoate), EC 4.2.1.9
   (R)-2,3-Dihydroxy-3-methylpentanoate → 3-methyl-2-oxopentanoate + Water  (cytosol)
   Genes: g.207281.CDS.1153 or g.207281.CDS.762
   MetaNetX MNXR79704

3. Isoleucine Transaminase, EC 2.6.1.42
   2-Oxoglutarate + L-isoleucine ⇌ 3-methyl-2-oxopentanoate + L-glutamate  (cytosol)
   Rhea 24804; KEGG R02199; MetaNetX MNXR96228

4. 2-oxoisovalerate dehydrogenase (acylating; 3-methyl-2-oxopentanoate), EC 1.2.1.25
   3-methyl-2-oxopentanoate + Coenzyme A + Nicotinamide adenine dinucleotide → 2-methylbutanoyl-CoA(4-) + Carbon dioxide + Nicotinamide adenine dinucleotide - reduced  (cytosol)
   MetaNetX MNXR79602

5. L-leucine:NAD+ oxidoreductase(deaminating), EC 1.4.1.9
   Water + L-leucine + Nicotinamide adenine dinucleotide ⇌ 4-methyl-2-oxopentanoate + proton + Nicotinamide adenine dinucleotide - reduced + Ammonium  (cytosol)
   MetaNetX MNXR93704

6. 2-oxoisovalerate dehydrogenase (acylating; 4-methyl-2-oxopentaoate), EC 1.2.1.25
   4-methyl-2-oxopentanoate + Coenzyme A + Nicotinamide adenine dinucleotide ⇌ Carbon dioxide + Isovaleryl-CoA + Nicotinamide adenine dinucleotide - reduced  (cytosol)
   MetaNetX MNXR3955

Subsystem: Valine, leucine, and isoleucine metabolism